One subsystem of AGORA2 Prevotella enoeca JCM 12259, a genome-scale metabolic model of Prevotella enoeca JCM 12259, version 2.01: 31 reactions and 23 genes.
Reactions are grouped by the subsystem they have in other AGORA2 strains.

- 45 D-alanine + 45 ATP + Prenol-45n teichoic acid => 45 AMP + 45 H2O + 45 Diphosphate + Prenol-45n teichoic acid-alanine substituted in the cytoplasm. D-alanine-polyphosphoribitol ligase, encoded by unknown gene and g.242258.CDS.2518 and unknown genes. MetaNetX MNXR28649.
- CMP + 2 H+ + Plasmenylethanolamine <=> 1-Alkenyl-2-acylglycerol + CDP-ethanolamine(1-) in the cytoplasm. R07384, encoded by g.242258.CDS.856. MetaNetX MNXR17268.
- Ethanolamine => Acetaldehyde + Ammonium in the cytoplasm. Ethanolamine ammonia-lyase (EC 4.3.1.7), encoded by g.242258.CDS.260 or g.242258.CDS.797. Rhea 15316; KEGG R00749; MetaNetX MNXR97968.
- Acetyl-CoA + D-Glucosamine 1-phosphate => N-Acetyl-D-glucosamine 1-phosphate + CoA + H+ in the cytoplasm. glucosamine-1-phosphate N-acetyltransferase (EC 2.3.1.157), no gene assigned. MetaNetX MNXR2417.
- ATP + Ammonium + Undecaprenyl-diphospho-N-acetylmuramoyl-(N-acetylglucosamine)-L-alanyl-D-glutamyl-L-lysyl-D-alanyl-D-alanine => ADP + H+ + phosphate + Undecaprenyl-diphospho-N-acetylmuramoyl-(N-acetylglucosamine)-L-alanyl-D-glutaminyl-L-lysyl-D-alanyl-D-alanine in the cytoplasm. glutamine synthetase (uaaAgld) (EC 6.3.1.2), encoded by g.242258.CDS.2498. MetaNetX MNXR83019.
- D-Glucosamine 1-phosphate <=> D-Glucosamine 6-phosphate in the cytoplasm. phosphoglucosamine mutase (EC 5.4.2.10), encoded by g.242258.CDS.949. MetaNetX MNXR4183.
- dTDP-4-dehydro-6-deoxy-alpha-D-glucose(2-) => dTDP-4-dehydro-6-deoxy-L-mannose(2-) in the cytoplasm. DTDP-4-Dehydrorhamnose 3, 5-Epimerase (EC 5.1.3.13), encoded by g.242258.CDS.1920. MetaNetX MNXR74752.
- Myristoyllipoteichoic acid (n=24), linked, unsubstituted + 24 UDP-N-acetyl-alpha-D-glucosamine(2-) <=> 24 H+ + Myristoyllipoteichoic acid (n=24), linked, N-acetyl-D-glucosamine + 24 UDP in the cytoplasm. myristoyl-lipoteichoic acid synthesis (n=24), linked, N-acetylglucosamine substituted (EC 2.7.8.-), encoded by g.242258.CDS.562. MetaNetX MNXR67455.
- Palmitoyllipoteichoic acid (n=24), linked, unsubstituted + 24 UDP-N-acetyl-alpha-D-glucosamine(2-) <=> 24 H+ + Palmitoyllipoteichoic acid (n=24), linked, N-acetyl-D-glucosamine + 24 UDP in the cytoplasm. palmitoyl-lipoteichoic acid synthesis (n=24), linked, N-acetylglucosamine substituted (EC 2.7.8.-), encoded by g.242258.CDS.562. MetaNetX MNXR67454.
- Stearoyllipoteichoic acid (n=24), linked, unsubstituted + 24 UDP-N-acetyl-alpha-D-glucosamine(2-) <=> 24 H+ + Stearoyllipoteichoic acid (n=24), linked, N-acetyl-D-glucosamine + 24 UDP in the cytoplasm. stearoyl-lipoteichoic acid synthesis (n=24), linked, N-acetylglucosamine substituted (EC 2.7.8.-), encoded by g.242258.CDS.562. MetaNetX MNXR67456.
- Anteisopentadecanoyllipoteichoic acid (n=24), linked, unsubstituted + 24 UDP-N-acetyl-alpha-D-glucosamine(2-) <=> Anteisopentadecanoyllipoteichoic acid (n=24), linked, N-acetyl-D-glucosamine + 24 H+ + 24 UDP in the cytoplasm. anteisopentadecanoyl-lipoteichoic acid synthesis (n=24), linked, N-acetylglucosamine substituted (EC 2.7.8.-), encoded by g.242258.CDS.562. MetaNetX MNXR67461.
- Anteisoheptadecanoyllipoteichoic acid (n=24), linked, unsubstituted + 24 UDP-N-acetyl-alpha-D-glucosamine(2-) <=> Anteisoheptadecanoyllipoteichoic acid (n=24), linked, N-acetyl-D-glucosamine + 24 H+ + 24 UDP in the cytoplasm. anteisoheptadecanoyl-lipoteichoic acid synthesis (n=24), linked, N-acetylglucosamine substituted (EC 2.7.8.-), encoded by g.242258.CDS.562. MetaNetX MNXR67458.
- Isotetradecanoyllipoteichoic acid (n=24), linked, unsubstituted + 24 UDP-N-acetyl-alpha-D-glucosamine(2-) <=> 24 H+ + Isotetradecanoyllipoteichoic acid (n=24), linked, N-acetyl-D-glucosamine + 24 UDP in the cytoplasm. isotetradecanoyl-lipoteichoic acid synthesis (n=24), linked, N-acetylglucosamine substituted (EC 2.7.8.-), encoded by g.242258.CDS.562. MetaNetX MNXR67459.
- Isopentadecanoyllipoteichoic acid (n=24), linked, unsubstituted + 24 UDP-N-acetyl-alpha-D-glucosamine(2-) <=> 24 H+ + Isopentadecanoyllipoteichoic acid (n=24), linked, N-acetyl-D-glucosamine + 24 UDP in the cytoplasm. isopentadecanoyl-lipoteichoic acid synthesis (n=24), linked, N-acetylglucosamine substituted (EC 2.7.8.-), encoded by g.242258.CDS.562. MetaNetX MNXR67460.
- Isohexadecanoyllipoteichoic acid (n=24), linked, unsubstituted + 24 UDP-N-acetyl-alpha-D-glucosamine(2-) <=> 24 H+ + Isohexadecanoyllipoteichoic acid (n=24), linked, N-acetyl-D-glucosamine + 24 UDP in the cytoplasm. isohexadecanoyl-lipoteichoic acid synthesis (n=24), linked, N-acetylglucosamine substituted (EC 2.7.8.-), encoded by g.242258.CDS.562. MetaNetX MNXR67462.
- Isoheptadecanoyllipoteichoic acid (n=24), linked, unsubstituted + 24 UDP-N-acetyl-alpha-D-glucosamine(2-) <=> 24 H+ + Isoheptadecanoyllipoteichoic acid (n=24), linked, N-acetyl-D-glucosamine + 24 UDP in the cytoplasm. isoheptadecanoyl-lipoteichoic acid synthesis (n=24), linked, N-acetylglucosamine substituted (EC 2.7.8.-), encoded by g.242258.CDS.562. MetaNetX MNXR67457.
- H+ + NADPH + UDP-N-acetyl-3-O-(1-carboxyvinyl)-D-glucosamine => NADP+ + UDP-N-acetylmuramate in the cytoplasm. UDP-N-acetylenolpyruvoylglucosamine reductase (EC 1.1.1.158), encoded by g.242258.CDS.1131. MetaNetX MNXR55988.
- L-alanine + ATP + UDP-N-acetylmuramate => ADP + H+ + phosphate + UDP-N-acetylmuramoyl-L-alanine in the cytoplasm. UDP-N-acetylmuramoyl-L-alanine synthetase (EC 6.3.2.8), encoded by g.242258.CDS.571. MetaNetX MNXR55986.
- ATP + D-Glutamate + UDP-N-acetylmuramoyl-L-alanine => ADP + H+ + phosphate + UDP-N-acetylmuramoyl-L-alanyl-D-glutamate in the cytoplasm. UDP-N-acetylmuramoyl-L-alanyl-D-glutamate synthetase (EC 6.3.2.9), encoded by g.242258.CDS.874. MetaNetX MNXR5205.
- meso-2,6-Diaminoheptanedioate + ATP + UDP-N-acetylmuramoyl-L-alanyl-D-glutamate => ADP + H+ + phosphate + UDP-N-acetylmuramoyl-L-alanyl-D-gamma-glutamyl-meso-2,6-diaminopimelate in the cytoplasm. UDP-N-acetylmuramoyl-L-alanyl-D-glutamyl-meso-2,6-diaminopimelate synthetase (EC 6.3.2.13), encoded by g.242258.CDS.63 or g.242258.CDS.162 or g.242258.CDS.112. MetaNetX MNXR5186.
- D-Alanyl-D-alanine + ATP + UDP-N-acetylmuramoyl-L-alanyl-D-gamma-glutamyl-meso-2,6-diaminopimelate => ADP + H+ + phosphate + UDP-N-acetylmuramoyl-L-alanyl-D-glutamyl-meso-2,6-diaminopimeloyl-D-alanyl-D-alanine in the cytoplasm. UDP-N-acetylmuramoyl-L-alanyl-D-glutamyl-meso-2,6-diaminopimeloyl-D-alanyl-D-alanine synthetase (EC 6.3.2.15), encoded by g.242258.CDS.824 or g.242258.CDS.501 or g.242258.CDS.461. MetaNetX MNXR5251.
- Undecaprenyl phosphate + UDP-N-acetylmuramoyl-L-alanyl-D-glutamyl-meso-2,6-diaminopimeloyl-D-alanyl-D-alanine => Undecaprenyl-diphospho-N-acetylmuramoyl-L-alanyl-D-glutamyl-meso-2,6-diaminopimeloyl-D-alanyl-D-alanine + UMP in the cytoplasm. phospho-N-acetylmuramoyl-pentapeptide-transferase (meso-2,6-diaminopimelate) (EC 2.7.8.13), encoded by g.242258.CDS.856. MetaNetX MNXR4101.
- UDP-N-acetyl-alpha-D-glucosamine(2-) + Undecaprenyl-diphospho-N-acetylmuramoyl-L-alanyl-D-glutamyl-meso-2,6-diaminopimeloyl-D-alanyl-D-alanine => H+ + Undecaprenyl-diphospho-N-acetylmuramoyl-(N-acetylglucosamine)-L-ala-D-glu-meso-2,6-diaminopimeloyl-D-ala-D-ala + UDP in the cytoplasm. UDP-N-acetylglucosamine-N-acetylmuramyl-(pentapeptide)pyrophosphoryl-undecaprenol N-acetylglucosamine transferase (EC 2.4.1.227), encoded by g.242258.CDS.343 or g.242258.CDS.924 or g.242258.CDS.316. MetaNetX MNXR55985.
- ATP + Ammonium + Undecaprenyl-diphospho-N-acetylmuramoyl-(N-acetylglucosamine)-L-ala-D-glu-meso-2,6-diaminopimeloyl-D-ala-D-ala => ADP + H+ + phosphate + Undecaprenyl-diphospho-N-acetylmuramoyl-(N-acetylglucosamine)-L-alanyl-D-glutaminyl-meso-2,6-diaminopimeloyl-D-alanyl-D-alanine in the cytoplasm. glutamine synthetase (uaagmda) (EC 6.3.1.2), encoded by g.242258.CDS.2498. MetaNetX MNXR83021.
- Peptidoglycan polymer (n-1 subunits) + H+ + Undecaprenyl-diphospho-N-acetylmuramoyl-(N-acetylglucosamine)-L-ala-D-glu-meso-2,6-diaminopimeloyl-D-ala-D-ala => Peptidoglycan polymer (n subunits) + CO2 + Undecaprenyl diphosphate in the cytoplasm. Peptidoglycan subunit synthesis, encoded by g.242258.CDS.1490. MetaNetX MNXR67415.
- H2O + Undecaprenyl diphosphate => H+ + phosphate + Undecaprenyl phosphate in the cytoplasm. undecaprenyl-diphosphatase (EC 3.6.1.27), encoded by g.242258.CDS.243. MetaNetX MNXR55989.
- UDP-N-acetyl-alpha-D-glucosamine(2-) + Undecaprenyl phosphate => UMP + Undecaprenyl diphospho N-acetyl-glucosamine in the cytoplasm. UDP-N-acetylglucosamine:undecaprenylphosphate N-acetylglucosamine -1-phosphate transferase (EC 2.7.8.33), encoded by g.242258.CDS.562. MetaNetX MNXR81467.
- UDP-N-acetylmuramoyl-L-alanyl-gamma-D-glutamyl-L-lysyl-D-alanyl-D-alanine + Undecaprenyl phosphate => Undecaprenyl-diphospho-N-acetylmuramoyl-L-alanyl-gamma-D-glutamyl-L-lysyl-D-alanyl-D-alanine + UMP in the cytoplasm. phospho-N-acetylmuramoyl-pentapeptide-transferase (gamma-glutamate) (EC 2.7.8.13), encoded by g.242258.CDS.856. MetaNetX MNXR55822.
- Undecaprenyl-diphospho-N-acetylmuramoyl-L-alanyl-gamma-D-glutamyl-L-lysyl-D-alanyl-D-alanine + UDP-N-acetyl-alpha-D-glucosamine(2-) => H+ + Undecaprenyl-diphospho-N-acetylmuramoyl-(N-acetylglucosamine)-L-alanyl-gamma-D-glutamyl-L-lysyl-D-alanyl-D-alanine + UDP in the cytoplasm. UDP-N-acetylglucosamine-N-acetylmuramyl-(pentapeptide)pyrophosphoryl-undecaprenol N-acetylglucosamine transferase (EC 2.4.1.227), encoded by g.242258.CDS.316 or g.242258.CDS.924 or g.242258.CDS.343. MetaNetX MNXR55984.
- ATP + Ammonium + Undecaprenyl-diphospho-N-acetylmuramoyl-(N-acetylglucosamine)-L-alanyl-gamma-D-glutamyl-L-lysyl-D-alanyl-D-alanine => ADP + H+ + phosphate + Undecaprenyl-diphospho-N-acetylmuramoyl-(N-acetylglucosamine)-L-alanyl-D-isoglutaminyl-L-lysyl-D-alanyl-D-alanine in the cytoplasm. glutamine synthetase (uaaGgla) (EC 6.3.1.2), encoded by g.242258.CDS.2498. MetaNetX MNXR83020.
- Farnesyl diphosphate + 8 Isopentenyl diphosphate => 8 Diphosphate + Undecaprenyl diphosphate in the cytoplasm. Undecaprenyl diphosphate synthase (EC 2.5.1.31), encoded by g.242258.CDS.417. MetaNetX MNXR55990.

Genes: g.242258.CDS.562, g.242258.CDS.2518, g.242258.CDS.856, g.242258.CDS.260, g.242258.CDS.797, g.242258.CDS.2498, g.242258.CDS.1490, g.242258.CDS.949, g.242258.CDS.1920, g.242258.CDS.63, g.242258.CDS.162, g.242258.CDS.112, g.242258.CDS.316, g.242258.CDS.924, g.242258.CDS.343, g.242258.CDS.874, g.242258.CDS.571, g.242258.CDS.1131, g.242258.CDS.243, g.242258.CDS.417, g.242258.CDS.824, g.242258.CDS.501, g.242258.CDS.461

Subsystem: Cell wall biosynthesis